Carbohydrates and related molecules in Streptobacillus moniliformis DSM 12112
Subsystem of EMBL GEMs Streptobacillus moniliformis DSM 12112, a genome-scale metabolic model of Streptobacillus moniliformis DSM 12112. It holds 5 reactions and 3 genes.
The model file names no subsystems; reactions are grouped by the subsystem or pathway that their identifiers have in BiGG, VMH, KEGG or MetaCyc, so a group may be only a fragment of its pathway.

1. Aldehyde dehydrogenase  propanal  NAD (ALDD3)
   H2O + NAD+ + Propanal => 2 H+ + NADH + Propionate (n-C3:0)  (cytosol)
   Genes: SMON_RS04080 [WP_012858820_1]

2. Arabinose reductase (ARABRr), EC 1.1.1.2, 1.1.1.21
   L-Arabinose + H+ + NADPH <=> NADP+ + L Arabinitol  (cytosol)
   Genes: SMON_RS06555 [WP_012859287_1]

3. Beta glucosidase  cellobiose (BG_CELLB), EC 3.2.1.21, 3.2.1.74
   H2O + Cellobiose => 2 D-Glucose  (extracellular space)
   Genes: SMON_RS06910 [WP_012859343_1]

4. Beta glucosidase  methyl alpha D glucoside (BG_MADG), EC 3.2.1.21
   H2O + Alpha Methyl D glucoside => D-Glucose + Methanol  (extracellular space)
   Genes: SMON_RS06910 [WP_012859343_1]

5. Beta glucosidase (BG_MBDG), EC 3.2.1.21
   H2O + Beta Methylglucoside => D-Glucose + Methanol  (extracellular space)
   Genes: SMON_RS06910 [WP_012859343_1]